IMP biosynthesis via salvage pathway in Flexistipes sinusarabici DSM 4947

Class: Purine metabolism. Proteins placed by automatic annotation (unreviewed entries).

Sub-pathway: IMP from hypoxanthine
Step 1 of 1: hypoxanthine phosphoribosyltransferase (EC 2.4.2.8). Genes: Flexsi_0968 (F8E5D1)
  IMP + diphosphate = hypoxanthine + 5-phospho-alpha-D-ribose 1-diphosphate [RHEA:17973]
  GMP + diphosphate = guanine + 5-phospho-alpha-D-ribose 1-diphosphate [RHEA:25424]
